L-proline biosynthesis in Helicobacter canis NCTC 12740

Class: Amino-acid biosynthesis. Proteins placed by automatic annotation (unreviewed entries).

Sub-pathway: L-glutamate 5-semialdehyde from L-glutamate
Step 1 of 2: glutamate 5-kinase (EC 2.7.2.11). Genes: proB (HMPREF2087_00894, V8CHF9)
  L-glutamate + ATP = L-glutamyl 5-phosphate + ADP [RHEA:14877]
Step 2 of 2: glutamate-5-semialdehyde dehydrogenase (EC 1.2.1.41). Genes: proA (HMPREF2087_00893, V8CIG1)
  L-glutamate 5-semialdehyde + phosphate + NADP(+) = L-glutamyl 5-phosphate + NADPH + H(+) [RHEA:19541]

Sub-pathway: L-proline from L-glutamate 5-semialdehyde
Step 1 of 1: pyrroline-5-carboxylate reductase (EC 1.5.1.2). Genes: proC (HMPREF2087_01316, V8CIM6)
  L-proline + NAD(+) = (S)-1-pyrroline-5-carboxylate + NADH + 2 H(+) [RHEA:14105]
  L-proline + NADP(+) = (S)-1-pyrroline-5-carboxylate + NADPH + 2 H(+) [RHEA:14109]
